Folate biosynthesis in Ornithobacterium rhinotracheale DSM 15997

Genome GCF_000265465.1 (Bacteroidota); 7 of 9 orthologous groups present.

- FolE, GTP cyclohydrolase I (COG0302; EC 3.5.4.16): ORNRH_RS04825 (WP_014790785.1, 228 aa)
  GTP + H2O = 7,8-dihydroneopterin 3'-triphosphate + formate + H(+)
- NIF3, GTP cyclohydrolase II (COG0327; EC 3.5.4.16): ORNRH_RS09655 (WP_036602103.1, 364 aa)
  GTP + H2O = 7,8-dihydroneopterin 3'-triphosphate + formate + H(+)
- FolB, Dihydroneopterin aldolase (COG1539; EC 4.1.2.25): ORNRH_RS05440 (WP_014790895.1, 125 aa)
  7,8-dihydroneopterin = 6-hydroxymethyl-7,8-dihydropterin + glycolaldehyde
- FolK, 7,8-dihydro-6-hydroxymethylpterin-pyrophosphokinase (COG0801; EC 2.7.6.3): ORNRH_RS04190 (WP_014790662.1, 139 aa)
  6-hydroxymethyl-7,8-dihydropterin + ATP = (7,8-dihydropterin-6-yl)methyl diphosphate + AMP + H(+)
- FolP, Dihydropteroate synthase (COG0294; EC 2.5.1.15): ORNRH_RS10175 (WP_014791757.1, 274 aa)
  (7,8-dihydropterin-6-yl)methyl diphosphate + 4-aminobenzoate = 7,8-dihydropteroate + diphosphate
- FolC, Folylpolyglutamate synthase/Dihydrofolate synthase (COG0285; EC 6.3.2.12;EC 6.3.2.17): ORNRH_RS02745 (WP_014790389.1, 414 aa)
  7,8-dihydropteroate + L-glutamate + ATP = 7,8-dihydrofolate + ADP + phosphate + H(+); (6S)-5,6,7,8-tetrahydrofolyl-(gamma-L-Glu)(n) + L-glutamate + ATP = (6S)-5,6,7,8-tetrahydrofolyl-(gamma-L-Glu)(n+1) + ADP + phosphate + H(+)
- FolA, Dihydrofolate reductase (COG0262; EC 1.5.1.3): ORNRH_RS01070 (WP_014790066.1, 166 aa)
  (6S)-5,6,7,8-tetrahydrofolate + NADP(+) = 7,8-dihydrofolate + NADPH + H(+)
Not found in this genome: FolE2 (COG1469), PhoA (COG1785)
